D-Glutamine and D-glutamate metabolism in Mesorhizobium opportunistum (strain LMG 24607 / HAMBI 3007 / WSM2075)
Subsystem of Path2Models BMID000000141278, a genome-scale metabolic model of Mesorhizobium opportunistum (strain LMG 24607 / HAMBI 3007 / WSM2075). It holds 7 reactions and 30 genes.
The model assigns no subsystems; reactions are grouped by the KEGG pathway of their KEGG reaction, so a group may be only a fragment of its pathway. Arrows are two-way because the pipeline did not curate directions.

1. L-Glutamine amidohydrolase, EC 1.4.1.13, 1.4.7.1, 3.5.1.2, 3.5.1.38, 4.3.3.6, 6.3.5.4, 6.3.5.5
   H2O + L-glutamine zwitterion <=> NH4(+) + L-glutamate  (intracellular)
   Genes: Mesop_4683 or Mesop_0342 or Mesop_1120 or Mesop_1881 or Mesop_2546 or Mesop_2672 or Mesop_4582 or Mesop_4584 or Mesop_5739 or Mesop_5802 or MetaCyc_GH56_250_MONOMER or MetaCyc_GH56_2441_MONOMER or MetaCyc_GH56_4128_MONOMER or MetaCyc_GH56_5800_MONOMER or MetaCyc_GH56_1952_MONOMER or MetaCyc_GH56_2461_MONOMER or MetaCyc_GH56_4735_MONOMER

2. L-glutamate:NAD+ oxidoreductase (deaminating), EC 1.4.1.2, 1.4.1.3, 1.4.1.4
   H2O + NAD(+) + L-glutamate <=> H(+) + NADH(2-) + NH4(+) + 2-oxoglutarate  (intracellular)
   Genes: Mesop_1177 or Mesop_1924 or Mesop_1925 or Mesop_2388 or Mesop_2807 or Mesop_3469 or MetaCyc_GH56_1185_MONOMER

3. L-Glutamate:NADP+ oxidoreductase (deaminating), EC 1.4.1.13, 1.4.1.2, 1.4.1.3, 1.4.1.4
   H2O + NADP(+) + L-glutamate <=> H(+) + NH4(+) + 2-oxoglutarate + NADPH  (intracellular)
   Genes: Mesop_1177 or Mesop_1924 or Mesop_1925 or Mesop_2388 or Mesop_2807 or Mesop_3469 or MetaCyc_GH56_1952_MONOMER

4. D-Glutamine amidohydrolase, EC 3.5.1.2, 3.5.1.35, 3.5.1.38
   NH4(+) + D-glutamate <=> D-glutamine + H2O  (intracellular)
   Genes: Mesop_4683

5. glutamate racemase, EC 5.1.1.3
   L-glutamate <=> D-glutamate  (intracellular)
   Genes: Mesop_4817 or MetaCyc_GH56_4870_MONOMER

6. UDP-N-acetylmuramoyl-L-alanine:D-glutamate ligase(ADP-forming), EC 6.3.2.9
   H(+) + ADP + phosphate + UDP-N-acetylmuramoyl-L-alanyl-D-glutamate(4-) <=> UDP-N-acetylmuramoyl-L-alaninate(3-) + ATP + D-glutamate  (intracellular)
   Genes: Mesop_3539 or MetaCyc_GH56_3574_MONOMER

7. UDP-N-acetylmuramate:L-alanine ligase (ADP-forming), EC 6.3.2.8
   H(+) + UDP-N-acetylmuramoyl-L-alaninate(3-) + ADP + phosphate <=> ATP + L-alanine zwitterion + UDP-N-acetyl-alpha-D-muramate  (intracellular)
   Genes: Mesop_3542 or MetaCyc_GH56_3577_MONOMER